Propanoate metabolism - Natrinema thermotolerans
KEGG pathway hjt00640
Organism: Natrinema thermotolerans (Prokaryotes > Archaea > Methanobacteriota > Natrinema)
Derived from the reference map by orthology, which does not show that the pathway is active here.
Class: Metabolism > Carbohydrate metabolism

## Propanoyl-CoA metabolism, propanoyl-CoA => succinyl-CoA (module M00741, complete in this genome)
Step 1: Propanoyl-CoA => (S)-Methylmalonyl-CoA. ATP + Propanoyl-CoA + HCO3- <=> ADP + Orthophosphate + (S)-Methylmalonyl-CoA (R01859, EC 6.4.1.3). Catalysed by acetyl-CoA/propionyl-CoA/long-chain acyl-CoA carboxylase, biotin carboxylase, biotin carboxyl carrier protein: DVR14_02665, DVR14_04740; acetyl-CoA/propionyl-CoA carboxylase carboxyl transferase subunit: DVR14_02685; acetyl-CoA/propionyl-CoA carboxylase, PccX subunit: DVR14_02680.
Step 2: (S)-Methylmalonyl-CoA <=> (R)-Methylmalonyl-CoA. (R)-Methylmalonyl-CoA <=> (S)-Methylmalonyl-CoA (R02765, EC 5.1.99.1). Catalysed by methylmalonyl-CoA/ethylmalonyl-CoA epimerase: mce (DVR14_18605), mce (DVR14_22740).
Step 3: (R)-Methylmalonyl-CoA <=> Succinyl-CoA (R00833, EC 5.4.99.2). Catalysed by methylmalonyl-CoA mutase, N-terminal domain: DVR14_18610, DVR14_24860; methylmalonyl-CoA mutase, C-terminal domain: DVR14_04310, DVR14_24865.

## Further reactions
* Oxaloacetate + Propanoyl-CoA <=> 2-Methylcitrate. 2-Methylcitrate + CoA <=> Propanoyl-CoA + Oxaloacetate + H2O (R00931, EC 2.3.3.5). Catalysed by 2-methylcitrate synthase: DVR14_12995.
* (Z)-But-2-ene-1,2,3-tricarboxylate <=> (2S,3R)-3-Hydroxybutane-1,2,3-tricarboxylate. (2S,3R)-3-Hydroxybutane-1,2,3-tricarboxylate <=> (Z)-But-2-ene-1,2,3-tricarboxylate + H2O (R04425, EC 4.2.1.99). Catalysed by aconitate hydratase A / 2-methylisocitrate dehydratase: acnA (DVR14_02400), DVR14_11835.
* Propanoyl-CoA <=> Propionyladenylate. Propionyladenylate + CoA <=> AMP + Propanoyl-CoA (R00926, EC 6.2.1.1). Catalysed by acetyl-CoA synthetase: acs (DVR14_03370), acs (DVR14_03380), DVR14_04730, DVR14_05490, DVR14_10905, DVR14_24225.
* Propionyladenylate <=> Propanoate. ATP + Propanoate <=> Diphosphate + Propionyladenylate (R01354, EC 6.2.1.1). Catalysed by acetyl-CoA synthetase: acs, DVR14_04730, DVR14_05490, DVR14_10905, DVR14_24225.
* Propanoate <=> Propanoyl-CoA. ATP + Propanoate + CoA <=> ADP + Orthophosphate + Propanoyl-CoA (R00920, EC 6.2.1.13). Catalysed by acetate---CoA ligase (ADP-forming): DVR14_02140.
* Propanoyl-CoA => 2-Oxobutanoate. 2 Oxidized ferredoxin + 2-Oxobutanoate + CoA <=> 2 Reduced ferredoxin + Propanoyl-CoA + CO2 + 2 H+ (R01199, EC 1.2.7.1). Catalysed by pyruvate ferredoxin oxidoreductase alpha subunit: DVR14_04700; pyruvate ferredoxin oxidoreductase beta subunit: DVR14_04695.
* Enzyme N6-(dihydrolipoyl)lysine => Enzyme N6-(lipoyl)lysine. Enzyme N6-(dihydrolipoyl)lysine + NAD+ <=> Enzyme N6-(lipoyl)lysine + NADH + H+ (R07618, EC 1.8.1.4). Catalysed by dihydrolipoyl dehydrogenase: DVR14_10530.
* beta-Alanine <=> 3-Oxopropanoate. beta-Alanine + 2-Oxoglutarate <=> 3-Oxopropanoate + L-Glutamate (R00908, EC 2.6.1.19). Catalysed by 4-aminobutyrate aminotransferase: DVR14_13185; 4-aminobutyrate aminotransferase / (S)-3-amino-2-methylpropionate transaminase / 5-aminovalerate transaminase: DVR14_14810.
* Acetyl-CoA => Malonyl-CoA. ATP + Acetyl-CoA + HCO3- <=> ADP + Orthophosphate + Malonyl-CoA (R00742, EC 6.4.1.2). Catalysed by acetyl-CoA/propionyl-CoA/long-chain acyl-CoA carboxylase, biotin carboxylase, biotin carboxyl carrier protein: DVR14_02665, DVR14_04740; acetyl-CoA/propionyl-CoA carboxylase carboxyl transferase subunit: DVR14_02685; acetyl-CoA/propionyl-CoA carboxylase, PccX subunit: DVR14_02680.
* Succinate <=> Succinyl-CoA. ATP + Succinate + CoA <=> ADP + Orthophosphate + Succinyl-CoA (R00405, EC 6.2.1.5). Catalysed by succinyl-CoA synthetase alpha subunit: DVR14_17275, DVR14_21405; succinyl-CoA synthetase beta subunit: DVR14_17270, DVR14_21400.
* Glycerone phosphate => Methylglyoxal. Glycerone phosphate <=> Methylglyoxal + Orthophosphate (R01016, EC 4.2.3.3). Catalysed by methylglyoxal synthase: DVR14_13540.

## Compounds on the reference map, across all species
Acetyl-CoA; Succinate; Thiamin diphosphate; Malonyl-CoA; Succinyl-CoA; beta-Alanine; Propanoyl-CoA; 2-Oxobutanoate; Glycerone phosphate; Propanoate; (S)-Lactate; 3-Oxopropanoate; (S)-Lactaldehyde; Propanal; Acrylic acid; Methylglyoxal; Propane-1,2-diol; (S)-Methylmalonyl-CoA; Propynoate; Lactoyl-CoA; Propenoyl-CoA; 3-Hydroxypropanoate; (R)-Methylmalonyl-CoA; Methylmalonate; 2-Methylcitrate; beta-Alanyl-CoA; Propanoyl phosphate; (Z)-But-2-ene-1,2,3-tricarboxylate; (2S,3R)-3-Hydroxybutane-1,2,3-tricarboxylate; Hydroxyacetone; 3-Hydroxypropionyl-CoA; Propane-1-ol; Propionyladenylate; 2-Hydroxybutanoic acid; 3-Oxopropionyl-CoA; (S)-Methylmalonate semialdehyde; Enzyme N6-(lipoyl)lysine; Enzyme N6-(dihydrolipoyl)lysine; 2-(alpha-Hydroxypropyl)thiamine diphosphate; Enzyme N6-(S-propyldihydrolipoyl)lysine; 2-Methyl-trans-aconitate

## Modules complete in this genome
* Propanoyl-CoA metabolism, propanoyl-CoA => succinyl-CoA (M00741)

## Related pathways
* Glycolysis / Gluconeogenesis; Citrate cycle (TCA cycle); Glycine, serine and threonine metabolism; Cysteine and methionine metabolism; Valine, leucine and isoleucine degradation; beta-Alanine metabolism; Pyruvate metabolism; C5-Branched dibasic acid metabolism; Pantothenate and CoA biosynthesis
